LPS core biosynthesis in Nitrosospira multiformis ATCC 25196

Class: Bacterial outer membrane biogenesis. Proteins placed by automatic annotation (unreviewed entries).

Member: D-glycero-beta-D-manno-heptose-7-phosphate kinase (EC 2.7.1.167); D-glycero-beta-D-manno-heptose 1-phosphate adenylyltransferase (EC 2.7.7.70). Genes: hldE (Nmul_A1792, Q2Y832)
  D-glycero-beta-D-manno-heptose 7-phosphate + ATP = D-glycero-beta-D-manno-heptose 1,7-bisphosphate + ADP + H(+) [RHEA:27473]
  D-glycero-beta-D-manno-heptose 1-phosphate + ATP + H(+) = ADP-D-glycero-beta-D-manno-heptose + diphosphate [RHEA:27465]
